Organism: Tarenaya hassleriana
Source: MapMan bin assignment (PLAZA 5.0)

Genes assigned to this bin (2):
- THA.LOC104804847
- THA.LOC104805250

MapMan bin: Cell cycle organisation > mitosis and meiosis > meiotic recombination > DNA strand exchange > RPA presynaptic filament assembly factor complex > component RPA3
Identifier: 13.3.5.4.4.3
Parent bin: Cell cycle organisation > mitosis and meiosis > meiotic recombination > DNA strand exchange > RPA presynaptic filament assembly factor complex
